NAD biosynthesis in Parasaccharibacter apium G7 7 3c

Genome GCF_002079945.1 (Alphaproteobacteria); 6 of 9 orthologous groups present.

- NadB, Aspartate oxidase (COG0029; EC 1.4.3.16): B6V90_RS04720 (WP_081562889.1, 488 aa)
  L-aspartate + O2 = iminosuccinate + H2O2
- NadA, Quinolinate synthase (COG0379; EC 2.5.1.72): B6V90_RS04725 (WP_081563426.1, 328 aa)
  iminosuccinate + dihydroxyacetone phosphate = quinolinate + phosphate + 2 H2O + H(+)
- NadC, Nicotinate-nucleotide pyrophosphorylase (COG0157; EC 2.4.2.19): B6V90_RS04715 (WP_043557912.1, 289 aa)
  nicotinate beta-D-ribonucleotide + CO2 + diphosphate = quinolinate + 5-phospho-alpha-D-ribose 1-diphosphate + 2 H(+)
- PncB, Nicotinate phosphoribosyltransferase (COG1488; EC 6.3.4.21): B6V90_RS05820 (WP_227431421.1, 359 aa)
  5-phospho-alpha-D-ribose 1-diphosphate + nicotinate + ATP + H2O = nicotinate beta-D-ribonucleotide + ADP + phosphate + diphosphate
- NadD, Nicotinate mononucleotide adenylyltransferase (COG1057; EC 2.7.7.18): B6V90_RS00930 (WP_081562467.1, 222 aa)
  nicotinate beta-D-ribonucleotide + ATP + H(+) = deamido-NAD(+) + diphosphate
- NadE, NAD+ synthase (COG0171; EC 6.3.1.5): B6V90_RS00870 (WP_081563336.1, 676 aa)
  deamido-NAD(+) + NH4(+) + ATP = AMP + diphosphate + NAD(+) + H(+)
Not found in this genome: NadR (COG1056), PncC (COG1546), NadR3 (COG3172)
